Organism: Leptobrachium leishanense. Proteins placed by automatic annotation (unreviewed entries).

Member: NAD(P)H oxidase (H2O2-forming) (EC 1.6.3.1). Genes: DUOX2 (A0A8C5P9H4)
  NADPH + O2 + H(+) = H2O2 + NADP(+) [RHEA:11260]
  NADH + O2 + H(+) = H2O2 + NAD(+) [RHEA:11264]
Member: NAD(P)H oxidase (H2O2-forming) (EC 1.6.3.1). Genes: DUOX1 (A0A8C5M514)
  NADH + O2 + H(+) = H2O2 + NAD(+) [RHEA:11264]
  NADPH + O2 + H(+) = H2O2 + NADP(+) [RHEA:11260]
Member: iodide peroxidase (EC 1.11.1.8). Genes: TPO (A0A8C5MUC9)
  2 iodide + H2O2 + 2 H(+) = diiodine + 2 H2O [RHEA:23336]
  [thyroglobulin]-3-iodo-L-tyrosine + [thyroglobulin]-3,5-diiodo-L-tyrosine + H2O2 = [thyroglobulin]-3,3',5-triiodo-L-thyronine + [thyroglobulin]-dehydroalanine + 2 H2O [RHEA:48968]
  [thyroglobulin]-L-tyrosine + iodide + H2O2 + H(+) = [thyroglobulin]-3-iodo-L-tyrosine + 2 H2O [RHEA:48956]
  2 [thyroglobulin]-3,5-diiodo-L-tyrosine + H2O2 = [thyroglobulin]-L-thyroxine + [thyroglobulin]-dehydroalanine + 2 H2O [RHEA:48964]
  [thyroglobulin]-3-iodo-L-tyrosine + iodide + H2O2 + H(+) = [thyroglobulin]-3,5-diiodo-L-tyrosine + 2 H2O [RHEA:48960]
Member: iodide peroxidase (EC 1.11.1.8). Genes: TPO (A0A8C5MR34)
  2 [thyroglobulin]-3,5-diiodo-L-tyrosine + H2O2 = [thyroglobulin]-L-thyroxine + [thyroglobulin]-dehydroalanine + 2 H2O [RHEA:48964]
  2 iodide + H2O2 + 2 H(+) = diiodine + 2 H2O [RHEA:23336]
  [thyroglobulin]-3-iodo-L-tyrosine + iodide + H2O2 + H(+) = [thyroglobulin]-3,5-diiodo-L-tyrosine + 2 H2O [RHEA:48960]
  [thyroglobulin]-3-iodo-L-tyrosine + [thyroglobulin]-3,5-diiodo-L-tyrosine + H2O2 = [thyroglobulin]-3,3',5-triiodo-L-thyronine + [thyroglobulin]-dehydroalanine + 2 H2O [RHEA:48968]
  [thyroglobulin]-L-tyrosine + iodide + H2O2 + H(+) = [thyroglobulin]-3-iodo-L-tyrosine + 2 H2O [RHEA:48956]
Member: iodide peroxidase (EC 1.11.1.8). Genes: TPO (A0A8C5PEB3)
  2 [thyroglobulin]-3,5-diiodo-L-tyrosine + H2O2 = [thyroglobulin]-L-thyroxine + [thyroglobulin]-dehydroalanine + 2 H2O [RHEA:48964]
  [thyroglobulin]-L-tyrosine + iodide + H2O2 + H(+) = [thyroglobulin]-3-iodo-L-tyrosine + 2 H2O [RHEA:48956]
  [thyroglobulin]-3-iodo-L-tyrosine + iodide + H2O2 + H(+) = [thyroglobulin]-3,5-diiodo-L-tyrosine + 2 H2O [RHEA:48960]
  [thyroglobulin]-3-iodo-L-tyrosine + [thyroglobulin]-3,5-diiodo-L-tyrosine + H2O2 = [thyroglobulin]-3,3',5-triiodo-L-thyronine + [thyroglobulin]-dehydroalanine + 2 H2O [RHEA:48968]
  2 iodide + H2O2 + 2 H(+) = diiodine + 2 H2O [RHEA:23336]
Member: iodide peroxidase (EC 1.11.1.8). Genes: TPO (A0A8C5MR81)
  [thyroglobulin]-3-iodo-L-tyrosine + [thyroglobulin]-3,5-diiodo-L-tyrosine + H2O2 = [thyroglobulin]-3,3',5-triiodo-L-thyronine + [thyroglobulin]-dehydroalanine + 2 H2O [RHEA:48968]
  2 iodide + H2O2 + 2 H(+) = diiodine + 2 H2O [RHEA:23336]
  [thyroglobulin]-L-tyrosine + iodide + H2O2 + H(+) = [thyroglobulin]-3-iodo-L-tyrosine + 2 H2O [RHEA:48956]
  2 [thyroglobulin]-3,5-diiodo-L-tyrosine + H2O2 = [thyroglobulin]-L-thyroxine + [thyroglobulin]-dehydroalanine + 2 H2O [RHEA:48964]
  [thyroglobulin]-3-iodo-L-tyrosine + iodide + H2O2 + H(+) = [thyroglobulin]-3,5-diiodo-L-tyrosine + 2 H2O [RHEA:48960]

Pathway: thyroid hormone biosynthesis (hormone biosynthesis) in Leptobrachium leishanense.
